TCA cycle in Cupriavidus pauculus KF709
Subsystem of EMBL GEMs Cupriavidus pauculus KF709, a genome-scale metabolic model of Cupriavidus pauculus KF709. It holds 3 reactions and 3 genes.
The model file names no subsystems; reactions are grouped by the subsystem or pathway that their identifiers have in BiGG, VMH, KEGG or MetaCyc, so a group may be only a fragment of its pathway.

1. Pyruvate carboxylase (PC), EC 6.4.1.1
   ATP + Bicarbonate + Pyruvate → ADP + H+ + Oxaloacetate + Phosphate  (cytosol)
   Genes: WP_061954122.1

2. Pyruvate dehydrogenase (dihydrolipoamide dehydrogenase) reversible (PDHcr), EC 1.8.1.4
   NAD+ + Dihydrolipoamide → H+ + NADH + Lipoamide  (cytosol)
   Genes: WP_061958062.1

3. Oxoglutarate dehydrogenase (lipoamide) (AKGDa), EC 1.2.4.2
   2-Oxoglutarate + H+ + Lipoamide ⇌ CO2 + S Succinyldihydrolipoamide  (cytosol)
   Genes: K8O84_RS00125 [WP_061958060_1]

Genes: K8O84_RS00125, WP_061954122.1, WP_061958062.1